Organism: Rattus norvegicus (translated from human by orthology)
Evidence: text mining, prediction, high-throughput screens or automatic expansion of pathway diagrams; not curated as such by hand

Text-mined or predicted regulation:
1. A6JJR8 acts on [this gene product] [NetworKIN; PMID 17570479]
2. Cdk1 (Cyclin-dependent kinase 1) acts on [this gene product] [NetworKIN; PMID 17570479]
3. Gsk3b acts on [this gene product] [NetworKIN; PMID 17570479]
4. Transcription factors without a cited paper, each regulates transcription of [this gene product]: A0A8I5ZMQ8, Egr1, Esr1, Ets1, Foxa1, Gata3, Runx1, Tfap2c [PAZAR, DoRothEA confidence D]
5. Phosphorylation at Ser1288 by Cdk1 [KEA; PMID 17570479]; Gsk3b [KEA; PMID 17570479]

Target: Nfrkb
Identifier: D4A421